Arginine and proline metabolism - Phasianus colchicus (Ring-necked pheasant)
KEGG pathway pcoc00330
Organism: Phasianus colchicus (Ring-necked pheasant) (Eukaryotes > Animals > Birds > Galliformes)
Genes are placed on KEGG's reference pathway by orthology. The organism may not use every step.
Class: Metabolism > Amino acid metabolism

Proline metabolism (module M00972, complete in this genome)
1) L-Ornithine <=> L-Glutamate 5-semialdehyde. L-Ornithine + 2-Oxoglutarate <=> L-Glutamate 5-semialdehyde + L-Glutamate (R00667, EC 2.6.1.13). Catalysed by ornithine--oxo-acid transaminase: OAT (116231545).
2) L-Glutamate 5-semialdehyde <=> (S)-1-Pyrroline-5-carboxylate. L-Glutamate 5-semialdehyde <=> (S)-1-Pyrroline-5-carboxylate + H2O (R03314). Non-enzymatic.
3) (S)-1-Pyrroline-5-carboxylate <=> L-Proline. L-Proline + NAD+ <=> (S)-1-Pyrroline-5-carboxylate + NADH + H+ (R01248, EC 1.5.1.2). Catalysed by pyrroline-5-carboxylate reductase: PYCR3 (116227804), PYCR1 (116232568). Alternatively: L-Proline + NADP+ <=> (S)-1-Pyrroline-5-carboxylate + NADPH + H+ (R01251, EC 1.5.1.2). Catalysed by pyrroline-5-carboxylate reductase: PYCR3, PYCR1.
4) L-Proline => (S)-1-Pyrroline-5-carboxylate. L-Proline + Quinone <=> (S)-1-Pyrroline-5-carboxylate + Hydroquinone (R01253, EC 1.5.5.2). Catalysed by proline dehydrogenase: PRODH (116228375).

Proline biosynthesis, glutamate => proline (module M00015, complete in this genome)
1) L-Glutamate => L-Glutamyl 5-phosphate. ATP + L-Glutamate <=> ADP + L-Glutamyl 5-phosphate (R00239, EC 2.7.2.11). Catalysed by delta-1-pyrroline-5-carboxylate synthetase: ALDH18A1 (116231506).
2) L-Glutamyl 5-phosphate => L-Glutamate 5-semialdehyde. L-Glutamate 5-semialdehyde + Orthophosphate + NADP+ <=> L-Glutamyl 5-phosphate + NADPH + H+ (R03313, EC 1.2.1.41). Catalysed by delta-1-pyrroline-5-carboxylate synthetase: ALDH18A1.
3) L-Glutamate 5-semialdehyde <=> (S)-1-Pyrroline-5-carboxylate. L-Glutamate 5-semialdehyde <=> (S)-1-Pyrroline-5-carboxylate + H2O (R03314). Non-enzymatic.
4) (S)-1-Pyrroline-5-carboxylate <=> L-Proline. Reaction R01251 (PYCR3, PYCR1), as in step 3 of module M00972.

Polyamine biosynthesis, arginine => ornithine => putrescine (module M00134, complete in this genome)
1) L-Arginine => L-Ornithine. L-Arginine + H2O <=> L-Ornithine + Urea (R00551, EC 3.5.3.1). Catalysed by arginase: ARG2 (116229286).
2) L-Ornithine => Putrescine. L-Ornithine <=> Putrescine + CO2 (R00670, EC 4.1.1.17). Catalysed by ornithine decarboxylase: ODC1 (116240520).

GABA biosynthesis, eukaryotes, putrescine => GABA (module M00135, complete in this genome)
1) Putrescine => N-Acetylputrescine. Reaction R01156. No gene is listed for this step.
2) N-Acetylputrescine => N4-Acetylaminobutanal. N-Acetylputrescine + H2O + Oxygen <=> N4-Acetylaminobutanal + Ammonia + Hydrogen peroxide (R04025, EC 1.4.3.4). Catalysed by monoamine oxidase: 116229859, MAOB (116229860).
3) N4-Acetylaminobutanal => 4-Acetamidobutanoate. N4-Acetylaminobutanal + NAD+ + H2O <=> 4-Acetamidobutanoate + NADH + H+ (R05050, EC 1.2.1.3). Catalysed by aldehyde dehydrogenase (NAD+): ALDH3A2 (116227997), ALDH2 (116228584); aldehyde dehydrogenase family 9 member A1: ALDH9A1 (116230466); aldehyde dehydrogenase family 7 member A1: ALDH7A1 (116226072).
4) 4-Acetamidobutanoate => 4-Aminobutanoate. Reaction R01987. No gene is listed for this step.

Polyamine biosynthesis, arginine => agmatine => putrescine => spermidine (module M00133, partly present)
1) L-Arginine => Agmatine. L-Arginine <=> Agmatine + CO2 (R00566, EC 4.1.1.19). Catalysed by arginine decarboxylase: AZIN2 (116229949).
2) Agmatine => Putrescine. Reaction R01157. No gene is listed for this step.
3) New starting compound: S-Adenosyl-L-methionine => S-Adenosylmethioninamine. S-Adenosyl-L-methionine + H+ <=> S-Adenosylmethioninamine + CO2 (R00178, EC 4.1.1.50). Catalysed by S-adenosylmethionine decarboxylase: AMD1 (116240436).
4) S-Adenosylmethioninamine + Putrescine => Spermidine. S-Adenosylmethioninamine + Putrescine <=> 5'-Methylthioadenosine + Spermidine (R01920, EC 2.5.1.16). Catalysed by spermidine synthase: SRM (116242635).

Creatine pathway (module M00047, partly present)
1) L-Arginine <=> Guanidinoacetate. L-Arginine + Glycine <=> L-Ornithine + Guanidinoacetate (R00565, EC 2.1.4.1). Catalysed by glycine amidinotransferase: GATM (116225338).
2) Guanidinoacetate => Creatine. Reaction R01883. No gene is listed for this step.
3) Creatine => Phosphocreatine. ATP + Creatine <=> ADP + Phosphocreatine (R01881, EC 2.7.3.2). Catalysed by creatine kinase: 116225540, CKB (116228818), CKMT2 (116235328); creatine kinase M-type: CKM (116241362).
4) Phosphocreatine => Creatinine. Phosphocreatine <=> Creatinine + Orthophosphate (R07420). Non-enzymatic.

Further reactions
  L-Glutamate 5-semialdehyde => L-Glutamate. L-Glutamate 5-semialdehyde + NADP+ + H2O <=> L-Glutamate + NADPH + H+ (R13148, EC 1.2.1.88). Catalysed by 1-pyrroline-5-carboxylate dehydrogenase: ALDH4A1 (116242640).
  L-Arginine => N(omega)-Hydroxyarginine. L-Arginine + Oxygen + NADPH + H+ <=> N(omega)-Hydroxyarginine + NADP+ + H2O (R00558, EC 1.14.13.39). Catalysed by nitric-oxide synthase, brain: NOS1 (116228339); nitric-oxide synthase, inducible: NOS2 (116227904); nitric-oxide synthase, endothelial: NOS3 (116242834).
  N(omega)-Hydroxyarginine => Nitric oxide. NADPH + 2 N(omega)-Hydroxyarginine + 2 Oxygen + H+ <=> NADP+ + 2 Nitric oxide + 2 L-Citrulline + 2 H2O (R00111, EC 1.14.13.39). Catalysed by nitric-oxide synthase, brain: NOS1; nitric-oxide synthase, inducible: NOS2; nitric-oxide synthase, endothelial: NOS3.
  4-Guanidinobutanoate <=> 4-Aminobutanoate. 4-Guanidinobutanoate + H2O <=> 4-Aminobutanoate + Urea (R01990, EC 3.5.3.7). Catalysed by taurocyamine/4-guanidinobutanoate/3-guanidinopropanoate hydrolase: AGMAT (116242608).
  4-Aminobutanoate => 4-Guanidinobutanoate. L-Arginine + 4-Aminobutanoate <=> L-Ornithine + 4-Guanidinobutanoate (R01989, EC 2.1.4.1). Catalysed by glycine amidinotransferase: GATM.
  4-Aminobutanoate <=> Homocarnosine. ATP + L-Histidine + 4-Aminobutanoate <=> ADP + Orthophosphate + Homocarnosine (R01991, EC 6.3.2.11). Catalysed by carnosine synthase: CARNS1 (116243023).
  4-Aminobutanoate => Homocarnosine. Homocarnosine + H2O <=> 4-Aminobutanoate + L-Histidine (R01992, EC 3.4.13.18, 3.4.13.20). Catalysed by beta-Ala-His dipeptidase: CNDP1 (116226248); cytosolic nonspecific dipeptidase: CNDP2 (116226247).
  Putrescine => 4-Aminobutyraldehyde. Putrescine + Oxygen + H2O <=> 4-Aminobutyraldehyde + Ammonia + Hydrogen peroxide (R01151, EC 1.4.3.22). Catalysed by diamine oxidase: AOC1 (116242830).
  4-Aminobutyraldehyde => 4-Aminobutanoate. 4-Aminobutyraldehyde + NADP+ + H2O <=> 4-Aminobutanoate + NADPH + H+ (R01986, EC 1.2.1.3). Catalysed by aldehyde dehydrogenase (NAD+): ALDH3A2, ALDH2; aldehyde dehydrogenase family 9 member A1: ALDH9A1; aldehyde dehydrogenase family 7 member A1: ALDH7A1.
  4-Aminobutyraldehyde => 4-Aminobutanoate. 4-Aminobutyraldehyde + NAD+ + H2O <=> 4-Aminobutanoate + NADH + H+ (R02549, EC 1.2.1.3). Catalysed by aldehyde dehydrogenase (NAD+): ALDH3A2, ALDH2; aldehyde dehydrogenase family 9 member A1: ALDH9A1; aldehyde dehydrogenase family 7 member A1: ALDH7A1.
  Putrescine => N-Acetylputrescine. Acetyl-CoA + Putrescine <=> CoA + N-Acetylputrescine (R01154, EC 2.3.1.57). Catalysed by diamine N-acetyltransferase: SAT1 (116232744).
  S-Adenosylmethioninamine + Spermidine => Spermine. S-Adenosylmethioninamine + Spermidine <=> 5'-Methylthioadenosine + Spermine (R02869, EC 2.5.1.22). Catalysed by spermine synthase: SMS (116232749).
  Spermine => Spermidine. Spermine + Oxygen + H2O <=> Spermidine + 3-Aminopropanal + Hydrogen peroxide (R09076, EC 1.5.3.16). Catalysed by spermine oxidase: SMOX (116225685).
  L-Glutamate 5-semialdehyde => L-Glutamate. L-Glutamate 5-semialdehyde + NAD+ + H2O <=> L-Glutamate + NADH + H+ (R00245, EC 1.2.1.88). Catalysed by 1-pyrroline-5-carboxylate dehydrogenase: ALDH4A1.
  (S)-1-Pyrroline-5-carboxylate => L-Glutamate. (S)-1-Pyrroline-5-carboxylate + NAD+ + 2 H2O <=> L-Glutamate + NADH + H+ (R00707, EC 1.2.1.88). Catalysed by 1-pyrroline-5-carboxylate dehydrogenase: ALDH4A1.
  L-Proline => Hydroxyproline. L-Proline + 2-Oxoglutarate + Oxygen <=> Hydroxyproline + Succinate + CO2 (R01252, EC 1.14.11.2). Catalysed by prolyl 4-hydroxylase: P4HA2 (116232231), P4HA1 (116235055), P4HA3 (116237160).
  L-1-Pyrroline-3-hydroxy-5-carboxylate => Hydroxyproline. Hydroxyproline + NAD+ <=> L-1-Pyrroline-3-hydroxy-5-carboxylate + NADH + H+ (R03291, EC 1.5.1.2). Catalysed by pyrroline-5-carboxylate reductase: PYCR3, PYCR1.
  L-1-Pyrroline-3-hydroxy-5-carboxylate => Hydroxyproline. Hydroxyproline + NADP+ <=> L-1-Pyrroline-3-hydroxy-5-carboxylate + NADPH + H+ (R03293, EC 1.5.1.2). Catalysed by pyrroline-5-carboxylate reductase: PYCR3, PYCR1.
  L-4-Hydroxyglutamate semialdehyde => L-erythro-4-Hydroxyglutamate. L-erythro-4-Hydroxyglutamate + NADH + H+ <=> L-4-Hydroxyglutamate semialdehyde + NAD+ + H2O (R05051, EC 1.2.1.88). Catalysed by 1-pyrroline-5-carboxylate dehydrogenase: ALDH4A1.
  L-erythro-4-Hydroxyglutamate => (4R)-4-Hydroxy-2-oxoglutarate. L-erythro-4-Hydroxyglutamate + 2-Oxoglutarate <=> (4R)-4-Hydroxy-2-oxoglutarate + L-Glutamate (R05052, EC 2.6.1.1). Catalysed by aspartate aminotransferase, cytoplasmic: GOT1 (116231728); aspartate aminotransferase, mitochondrial: GOT2 (116243880).
  (4R)-4-Hydroxy-2-oxoglutarate => Glyoxylate + Pyruvate. (4R)-4-Hydroxy-2-oxoglutarate <=> Pyruvate + Glyoxylate (R00471, EC 4.1.3.16). Catalysed by 4-hydroxy-2-oxoglutarate aldolase: HOGA1 (116231725).
  L-1-Pyrroline-3-hydroxy-5-carboxylate => L-erythro-4-Hydroxyglutamate. L-1-Pyrroline-3-hydroxy-5-carboxylate + NAD+ + 2 H2O <=> L-erythro-4-Hydroxyglutamate + NADH + H+ (R04444, EC 1.2.1.88). Catalysed by 1-pyrroline-5-carboxylate dehydrogenase: ALDH4A1.
  L-1-Pyrroline-3-hydroxy-5-carboxylate => L-erythro-4-Hydroxyglutamate. L-1-Pyrroline-3-hydroxy-5-carboxylate + NADP+ + 2 H2O <=> L-erythro-4-Hydroxyglutamate + NADPH + H+ (R04445, EC 1.2.1.88). Catalysed by 1-pyrroline-5-carboxylate dehydrogenase: ALDH4A1.
  D-Proline => 1-Pyrroline-2-carboxylate. D-Proline + Oxygen <=> 1-Pyrroline-2-carboxylate + Hydrogen peroxide (R02894, EC 1.4.3.3). Catalysed by D-amino-acid oxidase: DAO (116228552).
  Peptide => L-Proline. Peptide + H2O <=> L-Proline + Peptide (R00135, EC 3.4.11.5). Catalysed by cytosol aminopeptidase: LAP3 (116225819).
  trans-3-Hydroxy-L-proline => 1-Pyrroline-2-carboxylate. trans-3-Hydroxy-L-proline <=> 1-Pyrroline-2-carboxylate + H2O (R04374, EC 4.2.1.77). Catalysed by trans-L-3-hydroxyproline dehydratase: L3HYPDH (116236621).

Modules complete in this genome
  Polyamine biosynthesis, arginine => ornithine => putrescine (M00134)
  GABA biosynthesis, eukaryotes, putrescine => GABA (M00135)
  Proline biosynthesis, glutamate => proline (M00015)
  Proline degradation, proline => glutamate (M00970)
  Proline metabolism (M00972)
